Histidine biosynthesis in Salinibacterium UTAS2018

Genome GCF_004118935.1 (Actinomycetota); 9 of 11 orthologous groups present.

- PrsA, Phosphoribosylpyrophosphate synthetase (COG0462; EC 2.7.6.1): ESZ53_RS13055 (WP_129073225.1, 325 aa)
- HisG, ATP phosphoribosyltransferase (COG0040; EC 2.4.2.17): ESZ53_RS02870 (WP_129071454.1, 279 aa)
- HisI2, Phosphoribosyl-ATP pyrophosphohydrolase (COG0140; EC 3.6.1.31): ESZ53_RS02875 (WP_100388946.1, 87 aa)
- HisI1, Phosphoribosyl-AMP cyclohydrolase (COG0139; EC 3.5.4.19): ESZ53_RS02860 (WP_197132137.1, 125 aa)
- HisA, Phosphoribosylformimino-5-aminoimidazole carboxamide ribonucleotide (ProFAR) isomerase (COG0106; EC 5.3.1.16): ESZ53_RS00135 (WP_129070977.1, 249 aa)
- HisF, Imidazole glycerol-phosphate, synthase subunit (COG0107; EC 4.3.2.10): ESZ53_RS02865 (WP_129071453.1, 250 aa)
- HisH, Imidazole glycerol-phosphate synthase, glutamine amidotransferase subunit (COG0118; EC 4.3.2.10): ESZ53_RS00140 (WP_168187162.1, 225 aa)
- HisB2, Imidazole glycerol-phosphate dehydratase (COG0131; EC 4.2.1.19): ESZ53_RS00145 (WP_129070979.1, 201 aa)
- HisD, Histidinol dehydrogenase (COG0141; EC 1.1.1.23): ESZ53_RS02090 (WP_129071320.1, 437 aa)
Not found in this genome: HisB1/GmhB (COG0241), HIS2 (COG1387)
